Chorismate biosynthesis in Methanoculleus bourgensis MS2

Class: Metabolic intermediate biosynthesis. Proteins placed by automatic annotation (unreviewed entries).

Sub-pathway: chorismate from D-erythrose 4-phosphate and phosphoenolpyruvate
Step 3 of 7: 3-dehydroquinate dehydratase (EC 4.2.1.10). Genes: aroD (BN140_2044, I7LKH1)
  3-dehydroquinate = 3-dehydroshikimate + H2O [RHEA:21096]
Step 4 of 7: shikimate dehydrogenase (NADP(+)) (EC 1.1.1.25); shikimate kinase (EC 2.7.1.71). Genes: aroK1 (BN140_2041, I7LNC1)
  shikimate + NADP(+) = 3-dehydroshikimate + NADPH + H(+) [RHEA:17737]
  shikimate + ATP = 3-phosphoshikimate + ADP + H(+) [RHEA:13121]
Step 6 of 7: 3-phosphoshikimate 1-carboxyvinyltransferase (EC 2.5.1.19). Genes: aroA (BN140_2040, I7JA57)
  3-phosphoshikimate + phosphoenolpyruvate = 5-O-(1-carboxyvinyl)-3-phosphoshikimate + phosphate [RHEA:21256]
Step 7 of 7: chorismate synthase (EC 4.2.3.5). Genes: aroC (BN140_2042, I7L0Q7)
  5-O-(1-carboxyvinyl)-3-phosphoshikimate = chorismate + phosphate [RHEA:21020]
